Organism: Petunia axillaris
Source: MapMan bin assignment (PLAZA 5.0)

Genes assigned to this bin (1):
- Peaxi162Scf00029g02527

MapMan bin: Protein translocation > endoplasmic reticulum > co-translational insertion system > SRP (signal recognition particle) complex > component SRP72
Identifier: 23.3.1.1.2
Parent bin: Protein translocation > endoplasmic reticulum > co-translational insertion system > SRP (signal recognition particle) complex
